Glycerol degradation via glycerol kinase pathway in Robinsoniella peoriensis

Class: Polyol metabolism. Proteins placed by automatic annotation (unreviewed entries).

Sub-pathway: sn-glycerol 3-phosphate from glycerol
Step 1 of 1: glycerol kinase (EC 2.7.1.30). Genes: glpK_1 (DSM106044_01339, A0A4U8Q9W2)
  glycerol + ATP = sn-glycerol 3-phosphate + ADP + H(+) [RHEA:21644]
